RNA processing > pre-mRNA splicing > U2-type-intron-specific major spliceosome
Helianthus annuus, MapMan bin assignment (PLAZA 5.0)

Identifier: 16.2.1
Parent bin: RNA processing > pre-mRNA splicing
Child terms with annotated genes: RNA processing > pre-mRNA splicing > U2-type-intron-specific major spliceosome > U1 small nuclear ribonucleoprotein particle (snRNP) (17); RNA processing > pre-mRNA splicing > U2-type-intron-specific major spliceosome > U2 small nuclear ribonucleoprotein particle (snRNP) (39); RNA processing > pre-mRNA splicing > U2-type-intron-specific major spliceosome > U4/U6 small nuclear ribonucleoprotein particle (snRNP) (8); RNA processing > pre-mRNA splicing > U2-type-intron-specific major spliceosome > U5 small nuclear ribonucleoprotein particle (snRNP) (9); RNA processing > pre-mRNA splicing > U2-type-intron-specific major spliceosome > U4/U6 U5 small nuclear ribonucleoprotein particle (snRNP) (10)

RNA processing > pre-mRNA splicing > U2-type-intron-specific major spliceosome > U1 small nuclear ribonucleoprotein particle (snRNP) (17):
HanXRQChr04g0114141 HanXRQChr01g0015001 HanXRQChr07g0192831 HanXRQChr15g0486001 HanXRQChr17g0540691 HanXRQChr01g0002781 HanXRQChr13g0402331 HanXRQChr15g0492211 HanXRQChr04g0095291 HanXRQChr12g0383471 HanXRQChr04g0101101 HanXRQChr10g0296181 HanXRQChr10g0295361 HanXRQChr11g0330151 HanXRQChr04g0118431 HanXRQChr14g0441201 HanXRQChr16g0512781

RNA processing > pre-mRNA splicing > U2-type-intron-specific major spliceosome > U2 small nuclear ribonucleoprotein particle (snRNP) (39):
- HanXRQChr13g0402661
- HanXRQChr10g0280641
- HanXRQChr02g0055021
- HanXRQChr02g0058761
- HanXRQChr08g0234761
- HanXRQChr14g0437201
- HanXRQChr09g0262131
- HanXRQChr01g0003371
- HanXRQChr03g0091071
- HanXRQChr11g0324861
- HanXRQChr05g0157731
- HanXRQChr09g0252971
- HanXRQChr14g0461281
- HanXRQChr17g0538361
- HanXRQChr11g0338681
- HanXRQChr15g0469671
- HanXRQChr11g0343551
- HanXRQChr07g0196181
- HanXRQChr09g0252981
- HanXRQChr07g0185681
- HanXRQChr03g0081441
- HanXRQChr09g0262121
- HanXRQChr06g0183031
- HanXRQChr16g0518241
- HanXRQChr05g0133781
- HanXRQChr10g0280151
- HanXRQChr17g0549361
- HanXRQChr03g0091521
- HanXRQChr08g0228511
- HanXRQChr04g0097251
- HanXRQChr14g0453721
- HanXRQChr13g0420191
- HanXRQChr13g0412271
- HanXRQChr03g0082661
- HanXRQChr01g0028321
- HanXRQChr08g0228691
- HanXRQChr06g0174511
- HanXRQChr13g0421281
- HanXRQChr05g0154501

RNA processing > pre-mRNA splicing > U2-type-intron-specific major spliceosome > U4/U6 small nuclear ribonucleoprotein particle (snRNP) (8):
HanXRQChr12g0356331 HanXRQChr15g0482981 HanXRQChr09g0242291 HanXRQChr08g0234721 HanXRQChr04g0109871 HanXRQChr16g0532861 HanXRQChr10g0315451 HanXRQChr16g0502001

RNA processing > pre-mRNA splicing > U2-type-intron-specific major spliceosome > U5 small nuclear ribonucleoprotein particle (snRNP) (9):
HanXRQChr01g0001231, HanXRQChr01g0023131, HanXRQChr02g0033481, HanXRQChr04g0097891, HanXRQChr09g0276561, HanXRQChr10g0315351, HanXRQChr11g0343151, HanXRQChr14g0433631, HanXRQChr15g0484291

RNA processing > pre-mRNA splicing > U2-type-intron-specific major spliceosome > U4/U6 U5 small nuclear ribonucleoprotein particle (snRNP) (10):
- HanXRQChr03g0086431
- HanXRQChr03g0086471
- HanXRQChr03g0086481
- HanXRQChr03g0086521
- HanXRQChr05g0129131
- HanXRQChr08g0212621
- HanXRQChr10g0299201
- HanXRQChr12g0365451
- HanXRQChr15g0482981
- HanXRQChr16g0532861
